A KEGG organism pathway
Organism: Skermanella cutis (Prokaryotes > Bacteria > Alphaproteobacteria > Skermanella)
Projected from a reference pathway through KEGG orthologs, so not all of it need apply to this organism.

[Reaction sequence 1]
Step 1: Palmitoyl-CoA => trans-Hexadec-2-enoyl-CoA. Palmitoyl-CoA + FAD <=> trans-Hexadec-2-enoyl-CoA + FADH2 (R01279, EC 1.3.8.7). Catalysed by acyl-CoA dehydrogenase: IGS68_09430, IGS68_12060, IGS68_13535.
Step 2: trans-Hexadec-2-enoyl-CoA <=> (S)-3-Hydroxyhexadecanoyl-CoA. (S)-3-Hydroxyhexadecanoyl-CoA <=> trans-Hexadec-2-enoyl-CoA + H2O (R04738, EC 4.2.1.17). Catalysed by enoyl-CoA hydratase: IGS68_27765.
Step 3: (S)-3-Hydroxyhexadecanoyl-CoA <=> 3-Oxopalmitoyl-CoA. (S)-3-Hydroxyhexadecanoyl-CoA + NAD+ <=> 3-Oxopalmitoyl-CoA + NADH + H+ (R04737, EC 1.1.1.35). Catalysed by 3-hydroxyacyl-CoA dehydrogenase: IGS68_03425.
Step 4: 3-Oxopalmitoyl-CoA <=> Tetradecanoyl-CoA + Acetyl-CoA. Tetradecanoyl-CoA + Acetyl-CoA <=> CoA + 3-Oxopalmitoyl-CoA (R03991, EC 2.3.1.16). Catalysed by acetyl-CoA acyltransferase: IGS68_03430.
Step 5: Tetradecanoyl-CoA => trans-Tetradec-2-enoyl-CoA. Tetradecanoyl-CoA + FAD <=> trans-Tetradec-2-enoyl-CoA + FADH2 (R03990, EC 1.3.8.7). Catalysed by acyl-CoA dehydrogenase: IGS68_09430, IGS68_12060, IGS68_13535.
Step 6: trans-Tetradec-2-enoyl-CoA <=> (S)-3-Hydroxytetradecanoyl-CoA. (S)-3-Hydroxytetradecanoyl-CoA <=> trans-Tetradec-2-enoyl-CoA + H2O (R04740, EC 4.2.1.17). Catalysed by enoyl-CoA hydratase: IGS68_27765.
Step 7: (S)-3-Hydroxytetradecanoyl-CoA <=> 3-Oxotetradecanoyl-CoA. (S)-3-Hydroxytetradecanoyl-CoA + NAD+ <=> 3-Oxotetradecanoyl-CoA + NADH (R04739, EC 1.1.1.35). Catalysed by 3-hydroxyacyl-CoA dehydrogenase: IGS68_03425.
Step 8: 3-Oxotetradecanoyl-CoA <=> Lauroyl-CoA + Acetyl-CoA. Lauroyl-CoA + Acetyl-CoA <=> CoA + 3-Oxotetradecanoyl-CoA (R03858, EC 2.3.1.16). Catalysed by acetyl-CoA acyltransferase: IGS68_03430.
Step 9: Lauroyl-CoA => 2-trans-Dodecenoyl-CoA. Lauroyl-CoA + FAD <=> 2-trans-Dodecenoyl-CoA + FADH2 (R03857, EC 1.3.8.7). Catalysed by acyl-CoA dehydrogenase: IGS68_09430, IGS68_12060, IGS68_13535.
Step 10: 2-trans-Dodecenoyl-CoA <=> (S)-3-Hydroxydodecanoyl-CoA. (S)-3-Hydroxydodecanoyl-CoA <=> 2-trans-Dodecenoyl-CoA + H2O (R04170, EC 4.2.1.17). Catalysed by enoyl-CoA hydratase: IGS68_27765.
Step 11: (S)-3-Hydroxydodecanoyl-CoA <=> 3-Oxododecanoyl-CoA. (S)-3-Hydroxydodecanoyl-CoA + NAD+ <=> 3-Oxododecanoyl-CoA + NADH + H+ (R04741, EC 1.1.1.35). Catalysed by 3-hydroxyacyl-CoA dehydrogenase: IGS68_03425.
Step 12: 3-Oxododecanoyl-CoA <=> Decanoyl-CoA + Acetyl-CoA. Decanoyl-CoA + Acetyl-CoA <=> CoA + 3-Oxododecanoyl-CoA (R04742, EC 2.3.1.16). Catalysed by acetyl-CoA acyltransferase: IGS68_03430.
Step 13: Decanoyl-CoA => trans-Dec-2-enoyl-CoA. Decanoyl-CoA + FAD <=> trans-Dec-2-enoyl-CoA + FADH2 (R04754, EC 1.3.8.7). Catalysed by acyl-CoA dehydrogenase: IGS68_09430, IGS68_12060, IGS68_13535.
Step 14: trans-Dec-2-enoyl-CoA <=> (S)-Hydroxydecanoyl-CoA. (S)-Hydroxydecanoyl-CoA <=> trans-Dec-2-enoyl-CoA + H2O (R04744, EC 4.2.1.17). Catalysed by enoyl-CoA hydratase: IGS68_27765.
Step 15: (S)-Hydroxydecanoyl-CoA <=> 3-Oxodecanoyl-CoA. (S)-Hydroxydecanoyl-CoA + NAD+ <=> 3-Oxodecanoyl-CoA + NADH + H+ (R04743, EC 1.1.1.35). Catalysed by 3-hydroxyacyl-CoA dehydrogenase: IGS68_03425.
Step 16: 3-Oxodecanoyl-CoA <=> Octanoyl-CoA + Acetyl-CoA. Octanoyl-CoA + Acetyl-CoA <=> CoA + 3-Oxodecanoyl-CoA (R03778, EC 2.3.1.16). Catalysed by acetyl-CoA acyltransferase: IGS68_03430.
Step 17: Octanoyl-CoA => trans-Oct-2-enoyl-CoA. Octanoyl-CoA + FAD <=> trans-Oct-2-enoyl-CoA + FADH2 (R03777, EC 1.3.8.7). Catalysed by acyl-CoA dehydrogenase: IGS68_09430, IGS68_12060, IGS68_13535.
Step 18: trans-Oct-2-enoyl-CoA <=> (S)-3-Hydroxyoctanoyl-CoA. (S)-3-Hydroxyoctanoyl-CoA <=> trans-Oct-2-enoyl-CoA + H2O (R04746, EC 4.2.1.17). Catalysed by enoyl-CoA hydratase: IGS68_27765.
Step 19: (S)-3-Hydroxyoctanoyl-CoA <=> 3-Oxooctanoyl-CoA. (S)-3-Hydroxyoctanoyl-CoA + NAD+ <=> 3-Oxooctanoyl-CoA + NADH + H+ (R04745, EC 1.1.1.35). Catalysed by 3-hydroxyacyl-CoA dehydrogenase: IGS68_03425.
Step 20: 3-Oxooctanoyl-CoA <=> Hexanoyl-CoA + Acetyl-CoA. Hexanoyl-CoA + Acetyl-CoA <=> CoA + 3-Oxooctanoyl-CoA (R04747, EC 2.3.1.16). Catalysed by acetyl-CoA acyltransferase: IGS68_03430.
Step 21: Hexanoyl-CoA => trans-Hex-2-enoyl-CoA. Hexanoyl-CoA + FAD <=> trans-Hex-2-enoyl-CoA + FADH2 (R04751, EC 1.3.8.1, 1.3.8.7). Catalysed by butyryl-CoA dehydrogenase: IGS68_00440; acyl-CoA dehydrogenase: IGS68_09430, IGS68_12060, IGS68_13535.
Step 22: trans-Hex-2-enoyl-CoA <=> (S)-Hydroxyhexanoyl-CoA. (S)-Hydroxyhexanoyl-CoA <=> trans-Hex-2-enoyl-CoA + H2O (R04749, EC 4.2.1.17). Catalysed by enoyl-CoA hydratase: IGS68_27765.
Step 23: (S)-Hydroxyhexanoyl-CoA <=> 3-Oxohexanoyl-CoA. (S)-Hydroxyhexanoyl-CoA + NAD+ <=> 3-Oxohexanoyl-CoA + NADH + H+ (R04748, EC 1.1.1.35). Catalysed by 3-hydroxyacyl-CoA dehydrogenase: IGS68_03425.
Step 24: 3-Oxohexanoyl-CoA <=> Butanoyl-CoA + Acetyl-CoA. Acetyl-CoA + Butanoyl-CoA <=> CoA + 3-Oxohexanoyl-CoA (R01177, EC 2.3.1.16, 2.3.1.9). Catalysed by acetyl-CoA C-acetyltransferase: IGS68_00430, IGS68_05010, IGS68_14335, IGS68_31850; acetyl-CoA acyltransferase: IGS68_03430.
Step 25: Butanoyl-CoA => Crotonoyl-CoA. Butanoyl-CoA + FAD <=> FADH2 + Crotonoyl-CoA (R01175, EC 1.3.8.1, 1.3.8.7). Catalysed by butyryl-CoA dehydrogenase: IGS68_00440; acyl-CoA dehydrogenase: IGS68_09430, IGS68_12060, IGS68_13535.
Step 26: Crotonoyl-CoA <=> (S)-3-Hydroxybutanoyl-CoA. (S)-3-Hydroxybutanoyl-CoA <=> Crotonoyl-CoA + H2O (R03026, EC 4.2.1.17). Catalysed by enoyl-CoA hydratase: IGS68_27765.
Step 27: (S)-3-Hydroxybutanoyl-CoA <=> Acetoacetyl-CoA. (S)-3-Hydroxybutanoyl-CoA + NAD+ <=> Acetoacetyl-CoA + NADH + H+ (R01975, EC 1.1.1.35). Catalysed by 3-hydroxyacyl-CoA dehydrogenase: IGS68_03425.
Step 28: Acetoacetyl-CoA <=> Acetyl-CoA. 2 Acetyl-CoA <=> CoA + Acetoacetyl-CoA (R00238, EC 2.3.1.16, 2.3.1.9). Catalysed by acetyl-CoA C-acetyltransferase: IGS68_00430, IGS68_05010, IGS68_14335, IGS68_31850; acetyl-CoA acyltransferase: IGS68_03430.

[Further reactions]
  Hexadecanoic acid <=> Palmitoyl-CoA. ATP + Hexadecanoic acid + CoA <=> AMP + Palmitoyl-CoA + Diphosphate (R01280, EC 6.2.1.3). Catalysed by long-chain-fatty-acid---CoA ligase: IGS68_02795, IGS68_03405, IGS68_20475, IGS68_33935.
  Glutaryl-CoA => Crotonoyl-CoA. Glutaryl-CoA + FAD <=> FADH2 + Crotonoyl-CoA + CO2 (R02487, EC 1.3.8.6). Catalysed by glutaryl-CoA dehydrogenase: IGS68_16935, IGS68_23780.
  Primary alcohol <=> Aldehyde. Primary alcohol + NAD+ <=> Aldehyde + NADH + H+ (R00623, EC 1.1.1.1). Catalysed by S-(hydroxymethyl)glutathione dehydrogenase / alcohol dehydrogenase: IGS68_06225, IGS68_27980; alcohol dehydrogenase, propanol-preferring: IGS68_25575.
  Aldehyde <=> Fatty acid. Aldehyde + NAD+ + H2O <=> Fatty acid + NADH + H+ (R00631, EC 1.2.1.3). Catalysed by aldehyde dehydrogenase (NAD+): IGS68_17490, IGS68_28245.

The pathway described above: Fatty acid degradation - Skermanella cutis
KEGG pathway skt00071
Class: Metabolism > Lipid metabolism

[Modules complete in this genome]
  beta-Oxidation, acyl-CoA synthesis (M00086)
  beta-Oxidation (M00087)
